# Lysine biosynthesis - Micromonospora cathayae
KEGG pathway mcay00300
Organism: Micromonospora cathayae (Prokaryotes > Bacteria > Actinomycetota > Micromonospora)
Projected from a reference pathway through KEGG orthologs, so not all of it need apply to this organism.
Only part of this genome's gene assignments is listed here.
Class: Metabolism > Amino acid metabolism

## Lysine biosynthesis, succinyl-DAP pathway, aspartate => lysine (module M00016, complete in this genome)
Step 1: L-Aspartate => 4-Phospho-L-aspartate. Reaction R00480.
Step 2: 4-Phospho-L-aspartate => L-Aspartate 4-semialdehyde. Reaction R02291.
Step 3: L-Aspartate 4-semialdehyde => (2S,4S)-4-Hydroxy-2,3,4,5-tetrahydrodipicolinate. L-Aspartate 4-semialdehyde + Pyruvate <=> (2S,4S)-4-Hydroxy-2,3,4,5-tetrahydrodipicolinate + H2O (R10147, EC 4.3.3.7). Catalysed by 4-hydroxy-tetrahydrodipicolinate synthase: dapA (PVK37_14550).
Step 4: (2S,4S)-4-Hydroxy-2,3,4,5-tetrahydrodipicolinate => 2,3,4,5-Tetrahydrodipicolinate. 2,3,4,5-Tetrahydrodipicolinate + NAD+ + H2O <=> (2S,4S)-4-Hydroxy-2,3,4,5-tetrahydrodipicolinate + NADH + H+ (R04198, EC 1.17.1.8). Catalysed by 4-hydroxy-tetrahydrodipicolinate reductase: dapB (PVK37_14485). Alternatively: 2,3,4,5-Tetrahydrodipicolinate + NADP+ + H2O <=> (2S,4S)-4-Hydroxy-2,3,4,5-tetrahydrodipicolinate + NADPH + H+ (R04199, EC 1.17.1.8). Catalysed by 4-hydroxy-tetrahydrodipicolinate reductase: dapB.
Step 5: 2,3,4,5-Tetrahydrodipicolinate => N-Succinyl-2-L-amino-6-oxoheptanedioate. Succinyl-CoA + 2,3,4,5-Tetrahydrodipicolinate + H2O <=> CoA + N-Succinyl-2-L-amino-6-oxoheptanedioate (R04365, EC 2.3.1.117). Catalysed by 2,3,4,5-tetrahydropyridine-2,6-dicarboxylate N-succinyltransferase: dapD (PVK37_01490).
Step 6: N-Succinyl-2-L-amino-6-oxoheptanedioate <=> N-Succinyl-LL-2,6-diaminoheptanedioate. Reaction R04475.
Step 7: N-Succinyl-LL-2,6-diaminoheptanedioate => LL-2,6-Diaminoheptanedioate. N-Succinyl-LL-2,6-diaminoheptanedioate + H2O <=> Succinate + LL-2,6-Diaminoheptanedioate (R02734, EC 3.5.1.18). Catalysed by succinyl-diaminopimelate desuccinylase: dapE (PVK37_01485).
Step 8: LL-2,6-Diaminoheptanedioate <=> meso-2,6-Diaminoheptanedioate. Reaction R02735.
Step 9: meso-2,6-Diaminoheptanedioate => L-Lysine. meso-2,6-Diaminoheptanedioate <=> L-Lysine + CO2 (R00451, EC 4.1.1.20). Catalysed by diaminopimelate decarboxylase: PVK37_23600.

## Further reactions
- 2-Oxoadipate <=> L-2-Aminoadipate. L-2-Aminoadipate + 2-Oxoglutarate <=> 2-Oxoadipate + L-Glutamate (R01939, EC 2.6.1.39). Catalysed by 2-aminoadipate transaminase: PVK37_05565.

## Modules complete in this genome
- Lysine biosynthesis, succinyl-DAP pathway, aspartate => lysine (M00016)
